Pathway: Selenocompound metabolism - Abyssogena phaseoliformis symbiont
KEGG pathway aphf00450
Organism: Abyssogena phaseoliformis symbiont (Prokaryotes > Bacteria > other Gammaproteobacteria > unclassified Gammaproteobacteria)
Genes are placed on KEGG's reference pathway by orthology. The organism may not use every step.
Class: Metabolism > Metabolism of other amino acids

## Reactions
- Hydrogen selenide => Selenophosphoric acid. ATP + Hydrogen selenide + H2O <=> AMP + Selenophosphoric acid + Orthophosphate (R03595, EC 2.7.9.3). Catalysed by selenide, water dikinase: selD (CVPH_0683).
- Selenate => Adenylyl selenate. ATP + Selenate <=> Diphosphate + Adenylyl selenate (R04929, EC 2.7.7.4). Catalysed by sulfate adenylyltransferase: sat (CVPH_1382).
- Selenohomocysteine => L-Selenomethionine. Selenohomocysteine + 5-Methyltetrahydropteroyltri-L-glutamate <=> L-Selenomethionine + Tetrahydropteroyltri-L-glutamate (R09365, EC 2.1.1.14). Catalysed by 5-methyltetrahydropteroyltriglutamate--homocysteine methyltransferase: metE (CVPH_1207).
- L-Selenomethionine => Selenomethionyl-tRNA(Met). ATP + L-Selenomethionine + tRNA(Met) <=> AMP + Diphosphate + Selenomethionyl-tRNA(Met) (R04773, EC 6.1.1.10). Catalysed by methionyl-tRNA synthetase: metG (CVPH_0629).
- Selenite => Hydrogen selenide. Hydrogen selenide + 3 NADP+ + 3 H2O <=> Selenite + 3 NADPH + 5 H+ (R03596, EC 1.8.1.9). Catalysed by thioredoxin reductase (NADPH): trxB (CVPH_1430).
- Methylselenic acid => Methaneselenol. 2 NADPH + 2 H+ + Methylselenic acid <=> 2 NADP+ + 2 H2O + Methaneselenol (R09372, EC 1.8.1.9). Catalysed by thioredoxin reductase (NADPH): trxB.
